S-methyl-L-methionine cycle in Minicystis rosea
Subsystem of Minicystis-rosea (paromita98/RECONSTRUCTION-OF-GENOME-SCALE-METABOLIC-MODEL), a genome-scale metabolic model of Minicystis rosea. It holds 4 reactions and 1 gene.

- S-Adenosyl-L-methionine + Homocysteine -> H+ + L-Methionine + S-Adenosyl-homocysteine in the cytosol. S-Adenosyl-L-methionine:L-homocysteine S-methyltransferase (EC 2.1.1.10), encoded by NZ_CP016211_1_11687773_11685896. KEGG R00650; MetaNetX MNXR100577.
- L-Methionine + S-Adenosyl-L-methionine <-> S-Adenosyl-homocysteine + S-Methyl-L-methionine in the cytosol. S-Adenosyl-L-methionine:L-methionine S-methyltransferase (EC 2.1.1.12), no gene assigned. KEGG R00649; MetaNetX MNXR106626.
- S-Methyl-L-methionine + Homocysteine -> H+ + 2 L-Methionine in the cytosol. S-methylmethionine homocysteine transmethylase (EC 2.1.1.10), encoded by NZ_CP016211_1_11687773_11685896. KEGG R11063; MetaNetX MNXR100578.
- S-Adenosyl-L-methionine + Selenomethionine -> S-Adenosyl-homocysteine + Se-Methylselenomethionine in the cytosol. S-Adenosyl-L-methionine:L-methionine S-methyltransferase (EC 2.1.1.12), no gene assigned. KEGG R04772; MetaNetX MNXR109105.